A KEGG organism pathway
Organism: Actinoplanes sp. SE50 (Prokaryotes > Bacteria > Actinomycetota > Actinoplanes)
The steps and any description are KEGG's general ones. This genome's genes are matched to them by orthology.

[Genes]
  ACWT_8135: peptidyl-prolyl cis-trans isomerase [K03767; EC 5.2.1.8]

This pathway is Viral life cycle - HIV-1 - Actinoplanes sp. SE50.
KEGG pathway acts03250
Class: Genetic Information Processing > Information processing in viruses
